EMBL GEMs Agarivorans gilvus WH0801: Glycerophospholipid metabolism (part 1 of 2)
Organism: Agarivorans gilvus WH0801
207 reactions and 29 genes.
The model file names no subsystems; reactions are grouped by the subsystem or pathway that their identifiers have in BiGG, VMH, KEGG or MetaCyc, so a group may be only a fragment of its pathway.

1. Acyl-(acyl carrier protein):phosphate acyltransferase (C12:0)
   Dodecanoyl-ACP (n-C12:0ACP) + H+ + Phosphate -> Acyl carrier protein + Dodecanoly-phosphate (n-C12:0)  (cytosol)
   Genes: WP_016403339.1 and WP_083481457.1

2. Acyl-phosphate:glycerol-3-phosphate acyltransferase (C12:0)
   Dodecanoly-phosphate (n-C12:0) + Glycerol 3-phosphate -> 1-dodecanoyl-sn-glycerol 3-phosphate + H+ + Phosphate  (cytosol)
   Genes: WP_055734219.1

3. 1-tetradecanoyl-sn-glycerol 3-phosphate O-acyltransferase (n-C12:0), EC 2.3.1.51
   1-dodecanoyl-sn-glycerol 3-phosphate + Dodecanoyl-ACP (n-C12:0ACP) -> Acyl carrier protein + 1,2-didodecanoyl-sn-glycerol 3-phosphate  (cytosol)
   Genes: WP_055734242.1 or WP_055734313.1

4. CDP-diacylglycerol synthetase (n-C12:0), EC 2.7.7.41
   CTP + H+ + 1,2-didodecanoyl-sn-glycerol 3-phosphate -> CDP-1,2-didodecanoylglycerol + Diphosphate  (cytosol)
   Genes: WP_055734911.1

5. Phosphatidylglycerol synthase (n-C12:0), EC 2.7.8.5
   CDP-1,2-didodecanoylglycerol + Glycerol 3-phosphate -> CMP + H+ + Phosphatidylglycerophosphate (didodecanoyl, n-C12:0)  (cytosol)
   Genes: WP_055731820.1

6. Phosphatidylglycerol phosphate phosphatase (n-C14:0), EC 3.1.3.27
   H2O + Phosphatidylglycerophosphate (didodecanoyl, n-C12:0) -> Phosphatidylglycerol (didodecanoyl, n-C12:0) + Phosphate  (cytosol)
   Genes: WP_055732412.1

7. Phosphatidylserine syntase (n-C12:0), EC 2.7.8.8
   CDP-1,2-didodecanoylglycerol + L-Serine -> CMP + H+ + Phosphatidylserine (didodecanoyl, n-C12:0)  (cytosol)
   Genes: WP_055732504.1 or WP_055733512.1

8. Phosphatidylserine decarboxylase (n-C12:0), EC 4.1.1.65
   H+ + Phosphatidylserine (didodecanoyl, n-C12:0) -> CO2 + Phosphatidylethanolamine (didodecanoyl, n-C12:0)  (cytosol)
   Genes: WP_055734009.1

9. Phosphatidate phosphatase (n-C12:0)
   H2O + 1,2-didodecanoyl-sn-glycerol 3-phosphate -> 1,2-Diacyl-sn-glycerol (didodecanoyl, n-C12:0) + Phosphate  (cytosol)

10. Diacylglycerol kinase (n-C12:0)
   1,2-Diacyl-sn-glycerol (didodecanoyl, n-C12:0) + ATP -> ADP + H+ + 1,2-didodecanoyl-sn-glycerol 3-phosphate  (cytosol)
   Genes: WP_055732634.1 or WP_055734347.1

11. Acylphosphatase (C12:0)
   Dodecanoly-phosphate (n-C12:0) + H2O -> Dodecanoate (n-C12:0) + 2 H+ + Phosphate  (cytosol)
   Genes: WP_055731530.1

12. 2-acyl-glycerophospho-ethanolamine acyltransferase (n-C12:0)
   2-Acyl-sn-glycero-3-phosphoethanolamine (n-C12:0) + ATP + Dodecanoate (n-C12:0) -> AMP + Phosphatidylethanolamine (didodecanoyl, n-C12:0) + Diphosphate  (cytosol)
   Genes: WP_055734176.1 or WP_055734655.1

13. 2-acyl-glycerophospho-glycerol acyltransferase (n-C12:0)
   2-Acyl-sn-glycero-3-phosphoglycerol (n-C12:0) + ATP + Dodecanoate (n-C12:0) -> AMP + Phosphatidylglycerol (didodecanoyl, n-C12:0) + Diphosphate  (cytosol)
   Genes: WP_055734176.1 or WP_055734655.1

14. Acyl-(acyl carrier protein):phosphate acyltransferase (C14:0)
   H+ + Myristoyl-ACP (n-C14:0ACP) + Phosphate -> Acyl carrier protein + Tetradecanoyl-phosphate (n-C14:0)  (cytosol)
   Genes: WP_016403339.1 and WP_083481457.1

15. Acyl-phosphate:glycerol-3-phosphate acyltransferase (C14:0)
   Glycerol 3-phosphate + Tetradecanoyl-phosphate (n-C14:0) -> 1-tetradecanoyl-sn-glycerol 3-phosphate + H+ + Phosphate  (cytosol)
   Genes: WP_055734219.1

16. 1-tetradecanoyl-sn-glycerol 3-phosphate O-acyltransferase (n-C14:0), EC 2.3.1.51
   1-tetradecanoyl-sn-glycerol 3-phosphate + Myristoyl-ACP (n-C14:0ACP) -> Acyl carrier protein + 1,2-ditetradecanoyl-sn-glycerol 3-phosphate  (cytosol)
   Genes: WP_055734242.1 or WP_055734313.1

17. CDP-diacylglycerol synthetase (n-C14:0), EC 2.7.7.41
   CTP + H+ + 1,2-ditetradecanoyl-sn-glycerol 3-phosphate -> CDP-1,2-ditetradecanoylglycerol + Diphosphate  (cytosol)
   Genes: WP_055734911.1

18. Phosphatidylglycerol synthase (n-C14:0)
   CDP-1,2-ditetradecanoylglycerol + Glycerol 3-phosphate -> CMP + H+ + Phosphatidylglycerophosphate (ditetradecanoyl, n-C14:0)  (cytosol)
   Genes: WP_055731820.1

19. Phosphatidylglycerol phosphate phosphatase (n-C14:0)
   H2O + Phosphatidylglycerophosphate (ditetradecanoyl, n-C14:0) -> Phosphatidylglycerol (ditetradecanoyl, n-C14:0) + Phosphate  (cytosol)
   Genes: WP_055732412.1

20. Phosphatidylserine syntase (n-C14:0)
   CDP-1,2-ditetradecanoylglycerol + L-Serine -> CMP + H+ + Phosphatidylserine (ditetradecanoyl, n-C14:0)  (cytosol)
   Genes: WP_055733512.1

21. Phosphatidylserine decarboxylase (n-C14:0)
   H+ + Phosphatidylserine (ditetradecanoyl, n-C14:0) -> CO2 + Phosphatidylethanolamine (ditetradecanoyl, n-C14:0)  (cytosol)
   Genes: WP_055734009.1

22. Phosphatidate phosphatase (n-C14:0)
   H2O + 1,2-ditetradecanoyl-sn-glycerol 3-phosphate -> 1,2-Diacyl-sn-glycerol (ditetradecanoyl, n-C14:0) + Phosphate  (cytosol)

23. Diacylglycerol kinase (n-C14:0)
   1,2-Diacyl-sn-glycerol (ditetradecanoyl, n-C14:0) + ATP -> ADP + H+ + 1,2-ditetradecanoyl-sn-glycerol 3-phosphate  (cytosol)
   Genes: WP_055732634.1 or WP_055734347.1

24. Acylphosphatase (C14:0)
   H2O + Tetradecanoyl-phosphate (n-C14:0) -> 2 H+ + Phosphate + Tetradecanoate (n-C14:0)  (cytosol)
   Genes: WP_055731530.1

25. 2-acyl-glycerophospho-ethanolamine acyltransferase (n-C14:0)
   2-Acyl-sn-glycero-3-phosphoethanolamine (n-C14:0) + ATP + Tetradecanoate (n-C14:0) -> AMP + Phosphatidylethanolamine (ditetradecanoyl, n-C14:0) + Diphosphate  (cytosol)
   Genes: WP_055734176.1 or WP_055734655.1

26. 2-acyl-glycerophospho-glycerol acyltransferase (n-C14:0)
   2-Acyl-sn-glycero-3-phosphoglycerol (n-C14:0) + ATP + Tetradecanoate (n-C14:0) -> AMP + Phosphatidylglycerol (ditetradecanoyl, n-C14:0) + Diphosphate  (cytosol)
   Genes: WP_055734176.1 or WP_055734655.1

27. Acyl-(acyl carrier protein):phosphate acyltransferase (C14:1)
   H+ + Phosphate + Cis-tetradec-7-enoyl-[acyl-carrier protein] (n-C14:1) -> Acyl carrier protein + Tetradecanoyl-phosphate (n-C14:1)  (cytosol)
   Genes: WP_016403339.1 and WP_083481457.1

28. Acyl-phosphate:glycerol-3-phosphate acyltransferase (C14:1)
   Glycerol 3-phosphate + Tetradecanoyl-phosphate (n-C14:1) -> 1-tetradec-7-enoyl-sn-glycerol 3-phosphate + H+ + Phosphate  (cytosol)
   Genes: WP_055734219.1

29. 1-tetradec-7-enoyl-sn-glycerol 3-phosphate O-acyltransferase (n-C14:1), EC 2.3.1.51
   1-tetradec-7-enoyl-sn-glycerol 3-phosphate + Cis-tetradec-7-enoyl-[acyl-carrier protein] (n-C14:1) -> Acyl carrier protein + 1,2-ditetradec-7-enoyl-sn-glycerol 3-phosphate  (cytosol)
   Genes: WP_055734242.1 or WP_055734313.1

30. CDP-diacylglycerol synthetase (n-C14:1), EC 2.7.7.41
   CTP + H+ + 1,2-ditetradec-7-enoyl-sn-glycerol 3-phosphate -> CDP-1,2-ditetradec-7-enoylglycerol + Diphosphate  (cytosol)
   Genes: WP_055734911.1

31. Phosphatidylglycerol synthase (n-C14:1)
   CDP-1,2-ditetradec-7-enoylglycerol + Glycerol 3-phosphate -> CMP + H+ + Phosphatidylglycerophosphate (ditetradec-7-enoyl, n-C14:1)  (cytosol)
   Genes: WP_055731820.1

32. Phosphatidylglycerol phosphate phosphatase (n-C14:1)
   H2O + Phosphatidylglycerophosphate (ditetradec-7-enoyl, n-C14:1) -> Phosphatidylglycerol (ditetradec-7-enoyl, n-C14:1) + Phosphate  (cytosol)
   Genes: WP_055732412.1

33. Phosphatidylserine syntase (n-C14:1)
   CDP-1,2-ditetradec-7-enoylglycerol + L-Serine -> CMP + H+ + Phosphatidylserine (ditetradec-7-enoyl, n-C14:1)  (cytosol)
   Genes: WP_055733512.1

34. Phosphatidylserine decarboxylase (n-C14:1)
   H+ + Phosphatidylserine (ditetradec-7-enoyl, n-C14:1) -> CO2 + Phosphatidylethanolamine (ditetradec-7-enoyl, n-C14:1)  (cytosol)
   Genes: WP_055734009.1

35. Phosphatidate phosphatase (n-C14:1)
   H2O + 1,2-ditetradec-7-enoyl-sn-glycerol 3-phosphate -> 1,2-Diacyl-sn-glycerol (ditetradec-7-enoyl, n-C14:1) + Phosphate  (cytosol)

36. Diacylglycerol kinase (n-C14:1)
   1,2-Diacyl-sn-glycerol (ditetradec-7-enoyl, n-C14:1) + ATP -> ADP + H+ + 1,2-ditetradec-7-enoyl-sn-glycerol 3-phosphate  (cytosol)
   Genes: WP_055732634.1 or WP_055734347.1

37. Acylphosphatase (C14:1)
   H2O + Tetradecanoyl-phosphate (n-C14:1) -> 2 H+ + Phosphate + Tetradecenoate (n-C14:1)  (cytosol)
   Genes: WP_055731530.1

38. 2-acyl-glycerophospho-ethanolamine acyltransferase (n-C14:1)
   2-Acyl-sn-glycero-3-phosphoethanolamine (n-C14:1) + ATP + Tetradecenoate (n-C14:1) -> AMP + Phosphatidylethanolamine (ditetradec-7-enoyl, n-C14:1) + Diphosphate  (cytosol)
   Genes: WP_055734176.1 or WP_055734655.1

39. 2-acyl-glycerophospho-glycerol acyltransferase (n-C14:1)
   2-Acyl-sn-glycero-3-phosphoglycerol (n-C14:1) + ATP + Tetradecenoate (n-C14:1) -> AMP + Phosphatidylglycerol (ditetradec-7-enoyl, n-C14:1) + Diphosphate  (cytosol)
   Genes: WP_055734176.1 or WP_055734655.1

40. Acyl-(acyl carrier protein):phosphate acyltransferase (C16:0)
   H+ + Palmitoyl-ACP (n-C16:0ACP) + Phosphate -> Acyl carrier protein + Hexadecanoyl-phosphate (n-C16:0)  (cytosol)
   Genes: WP_016403339.1 and WP_083481457.1

41. Acyl-phosphate:glycerol-3-phosphate acyltransferase (C16:0)
   Glycerol 3-phosphate + Hexadecanoyl-phosphate (n-C16:0) -> 1-hexadecanoyl-sn-glycerol 3-phosphate + H+ + Phosphate  (cytosol)
   Genes: WP_055734219.1

42. 1-hexadecanoyl-sn-glycerol 3-phosphate O-acyltransferase (n-C16:0), EC 2.3.1.51
   1-hexadecanoyl-sn-glycerol 3-phosphate + Palmitoyl-ACP (n-C16:0ACP) -> Acyl carrier protein + 1,2-dihexadecanoyl-sn-glycerol 3-phosphate  (cytosol)
   Genes: WP_055734172.1 or WP_055734242.1 or WP_055734313.1

43. CDP-diacylglycerol synthetase (n-C16:0), EC 2.7.7.41
   CTP + H+ + 1,2-dihexadecanoyl-sn-glycerol 3-phosphate -> CDP-1,2-dihexadecanoylglycerol + Diphosphate  (cytosol)
   Genes: WP_055734911.1

44. CDPPT160
   CDP-1,2-dihexadecanoylglycerol + Myo-Inositol -> CMP + H+ + Phosphatidyl 1D myo inositol  (cytosol)

45. Phosphatidylglycerol synthase (n-C16:0), EC 2.7.8.5
   CDP-1,2-dihexadecanoylglycerol + Glycerol 3-phosphate -> CMP + H+ + Phosphatidylglycerophosphate (dihexadecanoyl, n-C16:0)  (cytosol)
   Genes: WP_055731820.1

46. Phosphatidylglycerol phosphate phosphatase (n-C16:0), EC 3.1.3.27
   H2O + Phosphatidylglycerophosphate (dihexadecanoyl, n-C16:0) -> Phosphatidylglycerol (dihexadecanoyl, n-C16:0) + Phosphate  (cytosol)
   Genes: WP_055732412.1

47. Phosphatidylserine syntase (n-C16:0), EC 2.7.8.8
   CDP-1,2-dihexadecanoylglycerol + L-Serine -> CMP + H+ + Phosphatidylserine (dihexadecanoyl, n-C16:0)  (cytosol)
   Genes: WP_055732504.1 or WP_055733512.1

48. Phosphatidylserine decarboxylase (n-C16:0), EC 4.1.1.65
   H+ + Phosphatidylserine (dihexadecanoyl, n-C16:0) -> CO2 + Phosphatidylethanolamine (dihexadecanoyl, n-C16:0)  (cytosol)
   Genes: WP_055734009.1

49. Acylphosphatase (C16:0)
   H2O + Hexadecanoyl-phosphate (n-C16:0) -> 2 H+ + Hexadecanoate (n-C16:0) + Phosphate  (cytosol)
   Genes: WP_055731530.1

50. 2-acyl-glycerophospho-ethanolamine acyltransferase (n-C16:0), EC 2.3.1.40
   2-Acyl-sn-glycero-3-phosphoethanolamine (n-C16:0) + ATP + Hexadecanoate (n-C16:0) -> AMP + Phosphatidylethanolamine (dihexadecanoyl, n-C16:0) + Diphosphate  (cytosol)
   Genes: WP_055734176.1 or WP_055734655.1

51. 2-acyl-glycerophospho-glycerol acyltransferase (n-C16:0)
   2-Acyl-sn-glycero-3-phosphoglycerol (n-C16:0) + ATP + Hexadecanoate (n-C16:0) -> AMP + Phosphatidylglycerol (dihexadecanoyl, n-C16:0) + Diphosphate  (cytosol)
   Genes: WP_055734176.1 or WP_055734655.1

52. Acyl-(acyl carrier protein):phosphate acyltransferase (C16:1)
   H+ + Cis-hexadec-9-enoyl-[acyl-carrier protein] (n-C16:1) + Phosphate -> Acyl carrier protein + Hexadecanoyl-phosphate (n-C16:1)  (cytosol)
   Genes: WP_016403339.1 and WP_083481457.1

53. Acyl-phosphate:glycerol-3-phosphate acyltransferase (C16:1)
   Glycerol 3-phosphate + Hexadecanoyl-phosphate (n-C16:1) -> 1-hexadec-9-enoyl-sn-glycerol 3-phosphate + H+ + Phosphate  (cytosol)
   Genes: WP_055734219.1

54. 1-hexadec-7-enoyl-sn-glycerol 3-phosphate O-acyltransferase (n-C16:1), EC 2.3.1.51
   1-hexadec-9-enoyl-sn-glycerol 3-phosphate + Cis-hexadec-9-enoyl-[acyl-carrier protein] (n-C16:1) -> Acyl carrier protein + 1,2-dihexadec-9-enoyl-sn-glycerol 3-phosphate  (cytosol)
   Genes: WP_055734242.1 or WP_055734313.1

55. CDP-diacylglycerol synthetase (n-C16:1), EC 2.7.7.41
   CTP + H+ + 1,2-dihexadec-9-enoyl-sn-glycerol 3-phosphate -> CDP-1,2-dihexadec-9-enoylglycerol + Diphosphate  (cytosol)
   Genes: WP_055734911.1

56. Phosphatidylglycerol synthase (n-C16:1), EC 2.7.8.5
   CDP-1,2-dihexadec-9-enoylglycerol + Glycerol 3-phosphate -> CMP + H+ + Phosphatidylglycerophosphate (dihexadec-9-enoyl, n-C16:1)  (cytosol)
   Genes: WP_055731820.1

57. Phosphatidylglycerol phosphate phosphatase (n-C16:1), EC 3.1.3.27
   H2O + Phosphatidylglycerophosphate (dihexadec-9-enoyl, n-C16:1) -> Phosphatidylglycerol (dihexadec-9-enoyl, n-C16:1) + Phosphate  (cytosol)
   Genes: WP_055732412.1

58. Phosphatidylserine syntase (n-C16:1), EC 2.7.8.8
   CDP-1,2-dihexadec-9-enoylglycerol + L-Serine -> CMP + H+ + Phosphatidylserine (dihexadec-9-enoyl, n-C16:1)  (cytosol)
   Genes: WP_055732504.1 or WP_055733512.1

59. Phosphatidylserine decarboxylase (n-C16:1), EC 4.1.1.65
   H+ + Phosphatidylserine (dihexadec-9-enoyl, n-C16:1) -> CO2 + Phosphatidylethanolamine (dihexadec-9enoyl, n-C16:1)  (cytosol)
   Genes: WP_055734009.1

60. Acylphosphatase (C16:1)
   H2O + Hexadecanoyl-phosphate (n-C16:1) -> 2 H+ + Hexadecenoate (n-C16:1) + Phosphate  (cytosol)
   Genes: WP_055731530.1

61. 2-acyl-glycerophospho-ethanolamine acyltransferase (n-C16:1)
   2-Acyl-sn-glycero-3-phosphoethanolamine (n-C16:1) + ATP + Hexadecenoate (n-C16:1) -> AMP + Phosphatidylethanolamine (dihexadec-9enoyl, n-C16:1) + Diphosphate  (cytosol)
   Genes: WP_055734176.1 or WP_055734655.1

62. 2-acyl-glycerophospho-glycerol acyltransferase (n-C16:1)
   2-Acyl-sn-glycero-3-phosphoglycerol (n-C16:1) + ATP + Hexadecenoate (n-C16:1) -> AMP + Phosphatidylglycerol (dihexadec-9-enoyl, n-C16:1) + Diphosphate  (cytosol)
   Genes: WP_055734176.1 or WP_055734655.1

63. Acyl-(acyl carrier protein):phosphate acyltransferase (C18:0)
   H+ + Octadecanoyl-ACP (n-C18:0ACP) + Phosphate -> Acyl carrier protein + Octadecanoyl-phosphate (n-C18:0)  (cytosol)
   Genes: WP_016403339.1 and WP_083481457.1

64. Acyl-phosphate:glycerol-3-phosphate acyltransferase (C18:0)
   Glycerol 3-phosphate + Octadecanoyl-phosphate (n-C18:0) -> 1-octadecanoyl-sn-glycerol 3-phosphate + H+ + Phosphate  (cytosol)
   Genes: WP_055734219.1

65. 1-octadecanoyl-sn-glycerol 3-phosphate O-acyltransferase (n-C18:0), EC 2.3.1.51
   1-octadecanoyl-sn-glycerol 3-phosphate + Octadecanoyl-ACP (n-C18:0ACP) -> Acyl carrier protein + 1,2-dioctadecanoyl-sn-glycerol 3-phosphate  (cytosol)
   Genes: WP_055734242.1 or WP_055734313.1

66. CDP-diacylglycerol synthetase (n-C18:0), EC 2.7.7.41
   CTP + H+ + 1,2-dioctadecanoyl-sn-glycerol 3-phosphate -> CDP-1,2-dioctadecanoylglycerol + Diphosphate  (cytosol)
   Genes: WP_055734911.1

67. Phosphatidylglycerol synthase (n-C18:0), EC 2.7.8.5
   CDP-1,2-dioctadecanoylglycerol + Glycerol 3-phosphate -> CMP + H+ + Phosphatidylglycerophosphate (dioctadecanoyl, n-C18:0)  (cytosol)
   Genes: WP_055731820.1

68. Phosphatidylglycerol phosphate phosphatase (n-C18:0), EC 3.1.3.27
   H2O + Phosphatidylglycerophosphate (dioctadecanoyl, n-C18:0) -> Phosphatidylglycerol (dioctadecanoyl, n-C18:0) + Phosphate  (cytosol)
   Genes: WP_055732412.1

69. Phosphatidylserine syntase (n-C18:0), EC 2.7.8.8
   CDP-1,2-dioctadecanoylglycerol + L-Serine -> CMP + H+ + Phosphatidylserine (dioctadecanoyl, n-C18:0)  (cytosol)
   Genes: WP_055732504.1 or WP_055733512.1

70. Phosphatidylserine decarboxylase (n-C18:0), EC 4.1.1.65
   H+ + Phosphatidylserine (dioctadecanoyl, n-C18:0) -> CO2 + Phosphatidylethanolamine (dioctadecanoyl, n-C18:0)  (cytosol)
   Genes: WP_055734009.1

71. Phosphatidate phosphatase (n-C18:0)
   H2O + 1,2-dioctadecanoyl-sn-glycerol 3-phosphate -> 1,2-Diacyl-sn-glycerol (dioctadecanoyl, n-C18:0) + Phosphate  (cytosol)

72. Diacylglycerol kinase (n-C18:0)
   1,2-Diacyl-sn-glycerol (dioctadecanoyl, n-C18:0) + ATP -> ADP + H+ + 1,2-dioctadecanoyl-sn-glycerol 3-phosphate  (cytosol)
   Genes: WP_055732634.1 or WP_055734347.1

73. Acylphosphatase (C18:0)
   H2O + Octadecanoyl-phosphate (n-C18:0) -> 2 H+ + Octadecanoate (n-C18:0) + Phosphate  (cytosol)
   Genes: WP_055731530.1

74. 2-acyl-glycerophospho-ethanolamine acyltransferase (n-C18:0), EC 2.3.1.40
   2-Acyl-sn-glycero-3-phosphoethanolamine (n-C18:0) + ATP + Octadecanoate (n-C18:0) -> AMP + Phosphatidylethanolamine (dioctadecanoyl, n-C18:0) + Diphosphate  (cytosol)
   Genes: WP_055734176.1 or WP_055734655.1

75. 2-acyl-glycerophospho-glycerol acyltransferase (n-C18:0)
   2-Acyl-sn-glycero-3-phosphoglycerol (n-C18:0) + ATP + Octadecanoate (n-C18:0) -> AMP + Phosphatidylglycerol (dioctadecanoyl, n-C18:0) + Diphosphate  (cytosol)
   Genes: WP_055734176.1 or WP_055734655.1

76. Acyl-(acyl carrier protein):phosphate acyltransferase (C18:1)
   H+ + Cis-octadec-11-enoyl-[acyl-carrier protein] (n-C18:1) + Phosphate -> Acyl carrier protein + Octadecanoyl-phosphate (n-C18:1)  (cytosol)
   Genes: WP_016403339.1 and WP_083481457.1

77. Acyl-phosphate:glycerol-3-phosphate acyltransferase (C18:1)
   Glycerol 3-phosphate + Octadecanoyl-phosphate (n-C18:1) -> 1-octadec-11-enoyl-sn-glycerol 3-phosphate + H+ + Phosphate  (cytosol)
   Genes: WP_055734219.1

78. 1-octadec-7-enoyl-sn-glycerol 3-phosphate O-acyltransferase (n-C18:1), EC 2.3.1.51
   1-octadec-11-enoyl-sn-glycerol 3-phosphate + Cis-octadec-11-enoyl-[acyl-carrier protein] (n-C18:1) -> Acyl carrier protein + 1,2-dioctadec-11-enoyl-sn-glycerol 3-phosphate  (cytosol)
   Genes: WP_055734242.1 or WP_055734313.1

79. CDP-diacylglycerol synthetase (n-C18:1), EC 2.7.7.41
   CTP + H+ + 1,2-dioctadec-11-enoyl-sn-glycerol 3-phosphate -> CDP-1,2-dioctadec-11-enoylglycerol + Diphosphate  (cytosol)
   Genes: WP_055734911.1

80. Phosphatidylglycerol synthase (n-C18:1), EC 2.7.8.5
   CDP-1,2-dioctadec-11-enoylglycerol + Glycerol 3-phosphate -> CMP + H+ + Phosphatidylglycerophosphate (dioctadec-11-enoyl, n-C18:1)  (cytosol)
   Genes: WP_055731820.1

81. Phosphatidylglycerol phosphate phosphatase (n-C18:1), EC 3.1.3.27
   H2O + Phosphatidylglycerophosphate (dioctadec-11-enoyl, n-C18:1) -> Phosphatidylglycerol (dioctadec-11-enoyl, n-C18:1) + Phosphate  (cytosol)
   Genes: WP_055732412.1

82. Phosphatidylserine syntase (n-C18:1), EC 2.7.8.8
   CDP-1,2-dioctadec-11-enoylglycerol + L-Serine -> CMP + H+ + Phosphatidylserine (dioctadec-11-enoyl, n-C18:1)  (cytosol)
   Genes: WP_055732504.1 or WP_055733512.1

83. Phosphatidylserine decarboxylase (n-C18:1), EC 4.1.1.65
   H+ + Phosphatidylserine (dioctadec-11-enoyl, n-C18:1) -> CO2 + Phosphatidylethanolamine (dioctadec-11-enoyl, n-C18:1)  (cytosol)
   Genes: WP_055734009.1

84. Acylphosphatase (C18:1)
   H2O + Octadecanoyl-phosphate (n-C18:1) -> 2 H+ + Octadecenoate (n-C18:1) + Phosphate  (cytosol)
   Genes: WP_055731530.1

85. 2-acyl-glycerophospho-ethanolamine acyltransferase (n-C18:1)
   2-Acyl-sn-glycero-3-phosphoethanolamine (n-C18:1) + ATP + Octadecenoate (n-C18:1) -> AMP + Phosphatidylethanolamine (dioctadec-11-enoyl, n-C18:1) + Diphosphate  (cytosol)
   Genes: WP_055734176.1 or WP_055734655.1

86. 2-acyl-glycerophospho-glycerol acyltransferase (n-C18:1)
   2-Acyl-sn-glycero-3-phosphoglycerol (n-C18:1) + ATP + Octadecenoate (n-C18:1) -> AMP + Phosphatidylglycerol (dioctadec-11-enoyl, n-C18:1) + Diphosphate  (cytosol)
   Genes: WP_055734176.1 or WP_055734655.1

87. Diacylglycerol kinase (n-C16:0), EC 2.7.1.107
   1,2-Diacyl-sn-glycerol (dihexadecanoyl, n-C16:0) + ATP -> ADP + H+ + 1,2-dihexadecanoyl-sn-glycerol 3-phosphate  (cytosol)
   Genes: WP_055732634.1 or WP_055734347.1

88. Diacylglycerol kinase (n-C18:1)
   1,2-Diacyl-sn-glycerol (dioctadec-11-enoyl, n-C18:1) + ATP -> ADP + H+ + 1,2-dioctadec-11-enoyl-sn-glycerol 3-phosphate  (cytosol)
   Genes: WP_055732634.1 or WP_055734347.1

89. Glycerophosphodiester phosphodiesterase (Glycerophosphocholine), EC 3.1.4.46
   Sn-Glycero-3-phosphocholine + H2O -> Choline + Glycerol 3-phosphate + H+  (periplasm)

90. Glycerophosphodiester phosphodiesterase (Glycerophosphoserine), EC 3.1.4.46
   Glycerophosphoserine + H2O -> Glycerol 3-phosphate + H+ + L-Serine  (cytosol)
   Genes: WP_055731813.1 or WP_055734627.1

91. Glycerol-3-phosphate acyltransferase (C12:0), EC 2.3.1.15
   Dodecanoyl-ACP (n-C12:0ACP) + Glycerol 3-phosphate -> 1-dodecanoyl-sn-glycerol 3-phosphate + Acyl carrier protein  (cytosol)
   Genes: WP_055735065.1 or (WP_016403339.1 and WP_055735065.1)

92. Glycerol-3-phosphate acyltransferase (C14:0), EC 2.3.1.15
   Glycerol 3-phosphate + Myristoyl-ACP (n-C14:0ACP) -> 1-tetradecanoyl-sn-glycerol 3-phosphate + Acyl carrier protein  (cytosol)
   Genes: WP_055735065.1 or (WP_016403339.1 and WP_055735065.1)

93. Glycerol-3-phosphate acyltransferase (C14:1), EC 2.3.1.15
   Glycerol 3-phosphate + Cis-tetradec-7-enoyl-[acyl-carrier protein] (n-C14:1) -> 1-tetradec-7-enoyl-sn-glycerol 3-phosphate + Acyl carrier protein  (cytosol)
   Genes: WP_055735065.1 or (WP_016403339.1 and WP_055735065.1)

94. Glycerol-3-phosphate acyltransferase (C16:0), EC 2.3.1.15
   Glycerol 3-phosphate + Palmitoyl-ACP (n-C16:0ACP) -> 1-hexadecanoyl-sn-glycerol 3-phosphate + Acyl carrier protein  (cytosol)
   Genes: WP_055735065.1 or (WP_016403339.1 and WP_055735065.1)

95. Glycerol-3-phosphate acyltransferase (C16:1), EC 2.3.1.15
   Glycerol 3-phosphate + Cis-hexadec-9-enoyl-[acyl-carrier protein] (n-C16:1) -> 1-hexadec-9-enoyl-sn-glycerol 3-phosphate + Acyl carrier protein  (cytosol)
   Genes: WP_055735065.1 or (WP_016403339.1 and WP_055735065.1)

96. Glycerol-3-phosphate acyltransferase (C18:0), EC 2.3.1.15
   Glycerol 3-phosphate + Octadecanoyl-ACP (n-C18:0ACP) -> 1-octadecanoyl-sn-glycerol 3-phosphate + Acyl carrier protein  (cytosol)
   Genes: WP_055735065.1 or (WP_016403339.1 and WP_055735065.1)

97. Glycerol-3-phosphate acyltransferase (C18:1), EC 2.3.1.15
   Glycerol 3-phosphate + Cis-octadec-11-enoyl-[acyl-carrier protein] (n-C18:1) -> 1-octadec-11-enoyl-sn-glycerol 3-phosphate + Acyl carrier protein  (cytosol)
   Genes: WP_055735065.1 or (WP_016403339.1 and WP_055735065.1)

98. Glycerol-3-phosphate dehydrogenase (NAD), EC 1.1.1.94
   Glycerol 3-phosphate + NAD+ <-> Dihydroxyacetone phosphate + H+ + NADH  (cytosol)
   Genes: WP_055734664.1

99. Glycerol-3-phosphate dehydrogenase (NADP), EC 1.1.1.94
   Dihydroxyacetone phosphate + H+ + NADPH -> Glycerol 3-phosphate + NADP+  (cytosol)
   Genes: WP_083481566.1

100. Glycerophosphodiester phosphodiesterase (Glycerophosphoinositol), EC 3.1.4.44
   Sn-Glycero-3-phospho-1-inositol + H2O -> Glycerol 3-phosphate + H+ + Myo-Inositol  (periplasm)

101. Lysophospholipase L2 (2-acylglycerophosphotidate, n-C12:0), EC 3.1.1.5
   2-dodecanoyl-sn-glycerol 3-phosphate + H2O -> Dodecanoate (n-C12:0) + Glycerol 3-phosphate + 2 H+  (cytosol)
   Genes: WP_055733225.1

102. Lysophospholipase L2 (2-acylglycerophosphotidate, n-C14:0), EC 3.1.1.5
   2-tetradecanoyl-sn-glycerol 3-phosphate + H2O -> Glycerol 3-phosphate + 2 H+ + Tetradecanoate (n-C14:0)  (cytosol)
   Genes: WP_055733225.1

103. Lysophospholipase L2 (2-acylglycerophosphotidate, n-C14:1), EC 3.1.1.5
   2-tetradec-7-enoyl-sn-glycerol 3-phosphate + H2O -> Glycerol 3-phosphate + 2 H+ + Tetradecenoate (n-C14:1)  (cytosol)
   Genes: WP_055733225.1

104. Lysophospholipase L2 (2-acylglycerophosphotidate, n-C16:0), EC 3.1.1.5
   2-hexadecanoyl-sn-glycerol 3-phosphate + H2O -> Glycerol 3-phosphate + 2 H+ + Hexadecanoate (n-C16:0)  (cytosol)
   Genes: WP_055733225.1

105. Lysophospholipase L2 (2-acylglycerophosphotidate, n-C16:1)
   2-hexadec-9-enoyl-sn-glycerol 3-phosphate + H2O -> Glycerol 3-phosphate + 2 H+ + Hexadecenoate (n-C16:1)  (cytosol)
   Genes: WP_055733225.1

106. Lysophospholipase L2 (2-acylglycerophosphotidate, n-C18:0), EC 3.1.1.5
   2-octadecanoyl-sn-glycerol 3-phosphate + H2O -> Glycerol 3-phosphate + 2 H+ + Octadecanoate (n-C18:0)  (cytosol)
   Genes: WP_055733225.1

107. Lysophospholipase L2 (2-acylglycerophosphotidate, n-C18:1)
   2-octadec-11-enoyl-sn-glycerol 3-phosphate + H2O -> Glycerol 3-phosphate + 2 H+ + Octadecenoate (n-C18:1)  (cytosol)
   Genes: WP_055733225.1